RNA processing > pre-mRNA splicing > U2-type-intron-specific major spliceosome > U4/U6 small nuclear ribonucleoprotein particle (snRNP) > protein factor (PRPF3)
Solanum tuberosum, MapMan bin assignment (PLAZA 5.0)

Identifier: 16.2.1.3.1
Parent bin: RNA processing > pre-mRNA splicing > U2-type-intron-specific major spliceosome > U4/U6 small nuclear ribonucleoprotein particle (snRNP)

Genes assigned to this bin (2):
- LOC102596525 (U4/U6 small nuclear ribonucleoprotein Prp3-like)
- LOC102596022 (U4/U6 small nuclear ribonucleoprotein Prp3)
